# Sesquiterpenoid and triterpenoid biosynthesis - Acidithiobacillus ferrivorans
KEGG pathway afi00909
Organism: Acidithiobacillus ferrivorans (Prokaryotes > Bacteria > other Pseudomonadota > Acidithiobacillus)
Genes are placed on KEGG's reference pathway by orthology. The organism may not use every step.
Class: Metabolism > Metabolism of terpenoids and polyketides

Reactions
* Squalene <=> Diploptene (R07322, EC 5.4.99.17). Catalysed by squalene-hopene/tetraprenyl-beta-curcumene cyclase: Acife_1270.
* Squalene => Diplopterol. Squalene + H2O <=> Diplopterol (R07323, EC 4.2.1.129). Catalysed by squalene-hopene/tetraprenyl-beta-curcumene cyclase: Acife_1270.
